Pathway: beta-Alanine metabolism - Legionella adelaidensis
KEGG pathway ladl00410
Organism: Legionella adelaidensis (Prokaryotes > Bacteria > other Gammaproteobacteria > Legionella)
Genes are placed on KEGG's reference pathway by orthology. The organism may not use every step.
Class: Metabolism > Metabolism of other amino acids

Reactions
Propenoyl-CoA <=> 3-Hydroxypropionyl-CoA. 3-Hydroxypropionyl-CoA <=> Propenoyl-CoA + H2O (R03045, EC 4.2.1.17). Catalysed by 3-hydroxyacyl-CoA dehydrogenase / enoyl-CoA hydratase / 3-hydroxybutyryl-CoA epimerase: yfcX (NCTC12735_01027).
3-Oxopropanoate => Acetyl-CoA. 3-Oxopropanoate + CoA + NAD+ <=> Acetyl-CoA + CO2 + NADH + H+ (R00705, EC 1.2.1.18, 1.2.1.27). Catalysed by malonate-semialdehyde dehydrogenase (acetylating) / methylmalonate-semialdehyde dehydrogenase: mmsA (NCTC12735_01789).
3-Oxopropanoate => Acetyl-CoA. 3-Oxopropanoate + CoA + NADP+ <=> Acetyl-CoA + CO2 + NADPH + H+ (R00706, EC 1.2.1.18). Catalysed by malonate-semialdehyde dehydrogenase (acetylating) / methylmalonate-semialdehyde dehydrogenase: mmsA.
beta-Alanine => Pantothenate. ATP + (R)-Pantoate + beta-Alanine <=> AMP + Diphosphate + Pantothenate (R02473, EC 6.3.2.1). Catalysed by pantoate--beta-alanine ligase: panC (NCTC12735_01887).
L-Aspartate => beta-Alanine. L-Aspartate <=> beta-Alanine + CO2 (R00489, EC 4.1.1.11). Catalysed by aspartate 1-decarboxylase: panD (NCTC12735_00625).
